sterol:steryl ester interconversion (yeast) in Heterosigma akashiwo
Subsystem of 16bestgem Heterosigma akashiwo, a genome-scale metabolic model of Heterosigma akashiwo. It holds 4 reactions and 4 genes.

- oleoyl-CoA + lanosterol → lanosteryl oleate + CoA in the cytosol. lanosterol O-acyltransferase, encoded by H_akashiwo_Contig1492_4_1 and H_akashiwo_Contig1492_5_1.
- lanosteryl oleate + H2O → lanosterol + oleate + H+ in the cytosol. lanosterol esterase, encoded by (H_akashiwo_Contig652_2_1) or (H_akashiwo_Contig652_1_1).
- oleoyl-CoA + ergosterol → ergosteryl oleate + CoA in the cytosol. ergosterol O-acyltransferase, encoded by H_akashiwo_Contig1492_4_1 and H_akashiwo_Contig1492_5_1.
- ergosteryl oleate + H2O → ergosterol + oleate + H+ in the cytosol. ergosterol esterase, encoded by (H_akashiwo_Contig652_2_1) or (H_akashiwo_Contig652_1_1).